One subsystem of Minicystis-rosea (paromita98/RECONSTRUCTION-OF-GENOME-SCALE-METABOLIC-MODEL), a genome-scale metabolic model of Minicystis rosea: 9 reactions.

1. 3alpha,7alpha,12alpha-Trihydroxy-5beta-cholanate:NAD+ 7-oxidoreductase, EC 1.1.1.159
   NAD + Cholate -> H+ + NADH + 3alpha,12alpha-Dihydroxy-7-oxo-5beta-cholanate  (cytosol)

2. 7beta-hydroxysteroid dehydrogenase, EC 1.1.1.201
   H+ + NADPH + 3alpha,12alpha-Dihydroxy-7-oxo-5beta-cholanate <-> NADP + Ursocholate  (cytosol)

3. 7beta-Hydroxysteroid:NADP+ 7-oxidoreductase, EC 1.1.1.201
   NADP + 7beta-Hydroxysteroid <-> H+ + NADPH + 7-Oxosteroid  (cytosol)

4. chenodeoxycholate dehydrogenase chenodeoxycholate dehydrogenase, EC 1.1.1.159
   NAD + Chenodiol -> H+ + NADH + (3alpha,5beta)-3-hydroxy-7-oxocholan-24-oate  (cytosol)

5. 7-hydroxysteroid dehydrogenase, EC 1.1.1.201
   H+ + NADPH + (3alpha,5beta)-3-hydroxy-7-oxocholan-24-oate -> NADP + Ursodiol  (cytosol)

6. 7-alpha hydroxysteroid dehydrogenase, NAD+ dependent, cholate specific, EC 1.1.1.159
   NAD [cytosol] + Cholate [extracellular space] -> H+ [cytosol] + NADH [cytosol] + 3alpha,12alpha-Dihydroxy-7-oxo-5beta-cholanate [extracellular space]

7. 7-beta hydroxysteroid dehydrogenase, NAD+ dependent, ursocholate specific, EC 1.1.1.201
   H+ [cytosol] + NADH [cytosol] + 3alpha,12alpha-Dihydroxy-7-oxo-5beta-cholanate [extracellular space] <-> NAD [cytosol] + Ursocholate [extracellular space]

8. 7-alpha hydroxysteroid dehydrogenase, NAD+ dependent, EC 1.1.1.159
   NAD [cytosol] + Chenodiol [extracellular space] -> H+ [cytosol] + NADH [cytosol] + (3alpha,5beta)-3-hydroxy-7-oxocholan-24-oate [extracellular space]

9. 7-beta hydroxysteroid dehydrogenase, NAD+ dependent, EC 1.1.1.201
   H+ [cytosol] + NADH [cytosol] + (3alpha,5beta)-3-hydroxy-7-oxocholan-24-oate [extracellular space] -> NAD [cytosol] + Ursodiol [extracellular space]

Subsystem: ursodeoxycholate biosynthesis (bacteria)